Pyridoxine 5'-phosphate biosynthesis in Saccharothrix saharensis

Class: Cofactor biosynthesis. Proteins placed by automatic annotation (unreviewed entries).

Sub-pathway: pyridoxine 5'-phosphate from D-erythrose 4-phosphate
Step 3 of 5: phosphoserine transaminase (EC 2.6.1.52). Genes: serC (FHX81_3770, A0A543JEY4)
  4-(phosphooxy)-L-threonine + 2-oxoglutarate = (R)-3-hydroxy-2-oxo-4-phosphooxybutanoate + L-glutamate [RHEA:16573]
  O-phospho-L-serine + 2-oxoglutarate = 3-phosphooxypyruvate + L-glutamate [RHEA:14329]
